di-trans,poly-cis-undecaprenyl phosphate biosynthesis

Organism: Streptococcus pneumoniae D39
Source: SPNE373153Cyc 17.0 (computationally predicted pathway/genome database)

Steps:
1. (2E,6E)-farnesyl diphosphate + 8 isopentenyl diphosphate => di-trans,octa-cis-undecaprenyl diphosphate + 8 diphosphate (EC 2.5.1.31; RXN-8999)
   enzyme: undecaprenyl pyrophosphate synthase, encoded by uppS (SPD_0243); located in cytoplasm

Genes (1): uppS

Identifier: PWY-5785
Pathway class: Polyprenyl Biosynthesis
Part of: polyisoprenoid biosynthesis (E. coli)
Linked pathways: (2E,6E)-farnesyl diphosphate -> trans, trans-farnesyl diphosphate biosynthesis
Evidence: computational
